Pathway: Sulfur relay system - Fusobacterium gonidiaformans
KEGG pathway fgo04122
Organism: Fusobacterium gonidiaformans (Prokaryotes > Bacteria > Fusobacteriota > Fusobacterium)
Projected from a reference pathway through KEGG orthologs, so not all of it need apply to this organism.
Class: Genetic Information Processing > Folding, sorting and degradation

Interactions and regulation (reference wiring, genes placed by orthology)
* thiS activates C4N16_03840 [thiF].

Genes
* nifS (C4N16_07180): cysteine desulfurase NifS [K04487; EC 2.8.1.7]
* C4N16_03820: tRNA 2-thiouridine(34) synthase MnmA [K00566; EC 2.8.1.13]
* C4N16_04715: tRNA 2-thiouridine(34) synthase MnmA [K00566; EC 2.8.1.13]
* thiS (C4N16_03855): thiamine biosynthesis protein ThiS [K03154]
* C4N16_03840: sulfur carrier protein ThiS adenylyltransferase ThiF [K03148; EC 2.7.7.73]
